MapMan bin: RNA processing > organelle machinery > plastidial mRNA stabilisation > ribonucleoprotein (CP33b)
Species: Carica papaya
Database: MapMan bin assignment (PLAZA 5.0)
Identifier: 16.11.2.4
Parent bin: RNA processing > organelle machinery > plastidial mRNA stabilisation

Genes assigned to this bin (1):
- Cpa.g.sc665.1
